Archaeal ribosomal proteins in Magnetospirillum magneticum AMB-1

Genome GCF_000009985.1 (Alphaproteobacteria); 1 of 33 orthologous groups present.

- Rpl7Ae, Ribosomal protein L7Ae (RNA K-turn-binding protein) (COG1358): AMB_RS20585 (WP_011386423.1, 198 aa)
Not found in this genome: RPP1A (COG2058), RPL13 (COG4352), RPL14A (COG2163), RPL15A (COG1632), RPL18A (COG1727), RPL19A (COG2147), RPL20A (COG2157), RPL21A (COG2139), RPL24A (COG2075), RPL30E (COG1911), RPL31A (COG2097), Rpl32e (COG1717), RPL34A (COG2174), Rpl35A (COG2451), RPL43A (COG1997), RPL37A (COG2126), RPL39 (COG2167), RPL40A (COG1552), RPL42A (COG1631), RPS3A (COG1890), RPS4A (COG1471), RPS6A (COG2125), RPS8A (COG2007), RPS17A (COG1383), RPS19A (COG2238), RPS24A (COG2004), RPS25 (COG4901), RPS26B (COG4830), RPS27ae (COG1998), RPS27A (COG2051), RPS28A (COG2053), RPS30 (COG4919)
